# Cell cycle organisation > DNA replication > telomere replication > telomerase ribonucleoprotein complex

Organism: Anthoceros agrestis
Source: MapMan bin assignment (PLAZA 5.0)

Cell cycle organisation > DNA replication > telomere replication > telomerase ribonucleoprotein complex > reverse transcriptase protein component TERT (1):
- AagrBONN_evm.TU.Sc2ySwM_344.2351

Cell cycle organisation > DNA replication > telomere replication > telomerase ribonucleoprotein complex > associated component POT (1):
- AagrBONN_evm.TU.Sc2ySwM_228.478

Identifier: 13.2.5.1
Parent bin: Cell cycle organisation > DNA replication > telomere replication
Child terms with annotated genes: Cell cycle organisation > DNA replication > telomere replication > telomerase ribonucleoprotein complex > reverse transcriptase protein component TERT (1); Cell cycle organisation > DNA replication > telomere replication > telomerase ribonucleoprotein complex > associated component POT (1)
